One subsystem of EMBL GEMs Methylobacterium gossipiicola Gh 105, a genome-scale metabolic model of Methylobacterium gossipiicola Gh 105: 5 reactions and 5 genes.
The model file names no subsystems; reactions are grouped by the subsystem or pathway that their identifiers have in BiGG, VMH, KEGG or MetaCyc, so a group may be only a fragment of its pathway.

- ATP + Deamino-NAD+ + L-Glutamine + H2O -> AMP + L-Glutamate + H+ + NAD+ + Diphosphate in the cytosol. Nicotinate-mononucleotide adenylyltransferase (EC 6.3.5.1), encoded by WP_091974854.1.
- H2O + NMN -> Phosphate + N Ribosylnicotinamide C11H15N2O5 in the cytosol. Nicotinamide ribonucleotide phosphohydrolase (EC 3.1.3.5), encoded by WP_091971618.1 or WP_091971983.1 or WP_091974432.1.
- Phosphate + N Ribosylnicotinamide C11H15N2O5 <-> H+ + Nicotinamide + Alpha-D-Ribose 1-phosphate in the cytosol. Purine nucleoside phosphorylase (EC 2.4.2.1), encoded by WP_091975472.1.
- ATP + Nicotinate D-ribonucleoside -> ADP + H+ + Nicotinate D-ribonucleotide in the cytosol. Nicotinate D-ribonucleotide synthase (ATP) (EC 2.7.1.173), encoded by WP_091971983.1 or WP_091974432.1.
- H2O + Nicotinate D-ribonucleotide -> Phosphate + Nicotinate D-ribonucleoside in the cytosol. 5'-nucleotidase (EC 3.1.3.5), encoded by WP_091971618.1.

Subsystem: NAD Metabolism